Organism: Exophiala oligosperma. Proteins placed by automatic annotation (unreviewed entries).

Sub-pathway: dUMP from dCTP (dUTP route)
Step 2 of 2: dUTP diphosphatase (EC 3.6.1.23). Genes: PV06_06681 (A0A0D2AMC8)
  dUTP + H2O = dUMP + diphosphate + H(+) [RHEA:10248]

Pathway: dUMP biosynthesis (pyrimidine metabolism) in Exophiala oligosperma.
